A KEGG organism pathway
Organism: Segatella hominis (Prokaryotes > Bacteria > Bacteroidota > Segatella)
The steps and any description are KEGG's general ones. This genome's genes are matched to them by orthology.
Only part of this genome's gene assignments is listed here.

Reaction sequence 1 (genes listed for only part of it)
(1) GTP => 2,5-Diamino-6-(5-phospho-D-ribosylamino)pyrimidin-4(3H)-one. GTP + 4 H2O <=> Formate + 2,5-Diamino-6-(5-phospho-D-ribosylamino)pyrimidin-4(3H)-one + 2 Orthophosphate (R00425, EC 3.5.4.25). Catalysed by 3,4-dihydroxy 2-butanone 4-phosphate synthase / GTP cyclohydrolase II: KUA50_014865.
(2) 2,5-Diamino-6-(5-phospho-D-ribosylamino)pyrimidin-4(3H)-one => 5-Amino-6-(5'-phosphoribosylamino)uracil. 2,5-Diamino-6-(5-phospho-D-ribosylamino)pyrimidin-4(3H)-one + H2O <=> 5-Amino-6-(5'-phosphoribosylamino)uracil + Ammonia (R03459, EC 3.5.4.26). Catalysed by diaminohydroxyphosphoribosylaminopyrimidine deaminase / 5-amino-6-(5-phosphoribosylamino)uracil reductase: ribD (KUA50_010750).
(3) 5-Amino-6-(5'-phosphoribosylamino)uracil => 5-Amino-6-(5'-phospho-D-ribitylamino)uracil. 5-Amino-6-(5'-phospho-D-ribitylamino)uracil + NADP+ <=> 5-Amino-6-(5'-phosphoribosylamino)uracil + NADPH + H+ (R03458, EC 1.1.1.193). Catalysed by diaminohydroxyphosphoribosylaminopyrimidine deaminase / 5-amino-6-(5-phosphoribosylamino)uracil reductase: ribD.
(4) 5-Amino-6-(5'-phospho-D-ribitylamino)uracil => 5-Amino-6-(1-D-ribitylamino)uracil. Reaction R07280.
(5) New starting compound: D-Ribulose 5-phosphate => L-3,4-Dihydroxybutan-2-one 4-phosphate. D-Ribulose 5-phosphate <=> L-3,4-Dihydroxybutan-2-one 4-phosphate + Formate (R07281, EC 4.1.99.12). Catalysed by 3,4-dihydroxy 2-butanone 4-phosphate synthase / GTP cyclohydrolase II: KUA50_014865.
(6) 5-Amino-6-(1-D-ribitylamino)uracil + L-3,4-Dihydroxybutan-2-one 4-phosphate => 6,7-Dimethyl-8-(D-ribityl)lumazine. 5-Amino-6-(1-D-ribitylamino)uracil + L-3,4-Dihydroxybutan-2-one 4-phosphate <=> 6,7-Dimethyl-8-(D-ribityl)lumazine + 2 H2O + Orthophosphate (R04457, EC 2.5.1.78). Catalysed by 6,7-dimethyl-8-ribityllumazine synthase: ribH (KUA50_001195).
(7) 6,7-Dimethyl-8-(D-ribityl)lumazine => Riboflavin. Reaction R00066.
(8) Riboflavin => FMN. ATP + Riboflavin <=> ADP + FMN (R00549, EC 2.7.1.26). Catalysed by riboflavin kinase / FMN adenylyltransferase: KUA50_012935.
(9) FMN => FAD. ATP + FMN <=> Diphosphate + FAD (R00161, EC 2.7.7.2). Catalysed by riboflavin kinase / FMN adenylyltransferase: KUA50_012935.

This pathway is Riboflavin metabolism - Segatella hominis.
KEGG pathway shoi00740
Class: Metabolism > Metabolism of cofactors and vitamins

Modules complete in this genome
  Riboflavin biosynthesis, plants and bacteria, GTP => riboflavin/FMN/FAD (M00125)
